Organism: Methylophilus medardicus. Proteins placed by automatic annotation (unreviewed entries).

Member: acyl phosphate:glycerol-3-phosphate acyltransferase (EC 2.3.1.275). Genes: plsY (FIU01_11120, A0A5B8CUS9)
  an acyl phosphate + sn-glycerol 3-phosphate = a 1-acyl-sn-glycero-3-phosphate + phosphate [RHEA:34075]
Member: phosphate acyltransferase (EC 2.3.1.274). Genes: plsX (FIU01_05760, A0A5B8CRZ2)
  a fatty acyl-[ACP] + phosphate = an acyl phosphate + holo-[ACP] [RHEA:42292]

Pathway: phospholipid metabolism (lipid metabolism) in Methylophilus medardicus.
